Pathway: Cyanoamino acid metabolism - Chitinophaga sancti
KEGG pathway csac00460
Organism: Chitinophaga sancti (Prokaryotes > Bacteria > Bacteroidota > Chitinophaga)
The steps and any description are KEGG's general ones. This genome's genes are matched to them by orthology.
Class: Metabolism > Metabolism of other amino acids

Reactions:
  L-Asparagine => L-Aspartate. L-Asparagine + H2O <=> L-Aspartate + Ammonia (R00485, EC 3.5.1.1). Catalysed by L-asparaginase: SIO70_02845; L-asparaginase / beta-aspartyl-peptidase: SIO70_09085.
  3-Cyano-L-alanine => gamma-Glutamyl-beta-cyanoalanine. 3-Cyano-L-alanine + L-Glutamate <=> gamma-Glutamyl-beta-cyanoalanine + H2O (R03970, EC 2.3.2.2). Catalysed by gamma-glutamyltranspeptidase / glutathione hydrolase: SIO70_07735, ggt (SIO70_14845).
  3-Aminopropiononitrile => gamma-Glutamyl-beta-aminopropiononitrile. 3-Aminopropiononitrile + L-Glutamate <=> gamma-Glutamyl-beta-aminopropiononitrile + H2O (R03971, EC 2.3.2.2). Catalysed by gamma-glutamyltranspeptidase / glutathione hydrolase: SIO70_07735, ggt.
  Dhurrin => (S)-4-Hydroxymandelonitrile. Dhurrin + H2O <=> (S)-4-Hydroxymandelonitrile + beta-D-Glucose (R10035, EC 3.2.1.21). Catalysed by beta-glucosidase: SIO70_01920, SIO70_03175, bglX (SIO70_10495), SIO70_13625, SIO70_17950, SIO70_19955, SIO70_23340, SIO70_25295; beta-glucosidase: SIO70_10600.
  Glycine <=> L-Serine. 5,10-Methylenetetrahydrofolate + Glycine + H2O <=> Tetrahydrofolate + L-Serine (R00945, EC 2.1.2.1). Catalysed by glycine hydroxymethyltransferase: glyA (SIO70_33215).
  Prunasin => Mandelonitrile. Prunasin + H2O <=> Mandelonitrile + D-Glucose (R02558, EC 3.2.1.21). Catalysed by beta-glucosidase: SIO70_01920, SIO70_03175, bglX, SIO70_13625, SIO70_17950, SIO70_19955, SIO70_23340, SIO70_25295; beta-glucosidase: SIO70_10600.
  Amygdalin => Prunasin. Prunasin + D-Glucose <=> Amygdalin + H2O (R02985, EC 3.2.1.21). Catalysed by beta-glucosidase: SIO70_01920, SIO70_03175, bglX, SIO70_13625, SIO70_17950, SIO70_19955, SIO70_23340, SIO70_25295; beta-glucosidase: SIO70_10600.
  Lotaustralin => (2R)-2-Hydroxy-2-methylbutanenitrile. Lotaustralin + H2O <=> (2R)-2-Hydroxy-2-methylbutanenitrile + beta-D-Glucose (R10039, EC 3.2.1.21). Catalysed by beta-glucosidase: SIO70_01920, SIO70_03175, bglX, SIO70_13625, SIO70_17950, SIO70_19955, SIO70_23340, SIO70_25295; beta-glucosidase: SIO70_10600.
  Linamarin => Acetone cyanohydrin. Linamarin + H2O <=> Acetone cyanohydrin + beta-D-Glucose (R10040, EC 3.2.1.21). Catalysed by beta-glucosidase: SIO70_01920, SIO70_03175, bglX, SIO70_13625, SIO70_17950, SIO70_19955, SIO70_23340, SIO70_25295; beta-glucosidase: SIO70_10600.
